Cytoskeleton organisation > microfilament network > actin polymerisation > formin actin filament elongation factor activities
Secale cereale, MapMan bin assignment (PLAZA 5.0)

Identifier: 20.2.2.6
Parent bin: Cytoskeleton organisation > microfilament network > actin polymerisation
Child terms with annotated genes: Cytoskeleton organisation > microfilament network > actin polymerisation > formin actin filament elongation factor activities > group-I formin (14); Cytoskeleton organisation > microfilament network > actin polymerisation > formin actin filament elongation factor activities > group-II formin (7)

Cytoskeleton organisation > microfilament network > actin polymerisation > formin actin filament elongation factor activities > group-I formin (14):
GWHGASIY000148, GWHGASIY004256, GWHGASIY006489, GWHGASIY007530, GWHGASIY007880, GWHGASIY009176, GWHGASIY016978, GWHGASIY027259, GWHGASIY030309, GWHGASIY031264, GWHGASIY033193, GWHGASIY033214, GWHGASIY038028, GWHGASIY041847

Cytoskeleton organisation > microfilament network > actin polymerisation > formin actin filament elongation factor activities > group-II formin (7):
GWHGASIY043925 GWHGASIY000951 GWHGASIY007485 GWHGASIY033802 GWHGASIY024765 GWHGASIY033806 GWHGASIY010203
